One subsystem of EMBL GEMs Vibrio tubiashii ATCC 19109, a genome-scale metabolic model of Vibrio tubiashii ATCC 19109: 37 reactions and 19 genes.
The model file names no subsystems; reactions are grouped by the subsystem or pathway that their identifiers have in BiGG, VMH, KEGG or MetaCyc, so a group may be only a fragment of its pathway.

reaction | equation | compartment | EC | gene rule | PMID
1,4-alpha-D-glucan transport via diffusion (extracellular to periplasm) irreversible | 1,4-alpha-D-glucan [extracellular space] -> 1,4-alpha-D-glucan [periplasm] | several | 2.4.1.161 | IX91_RS22015 | -
Arsenate transporter (extracellular to periplasm) | Arsenate [extracellular space] <-> Arsenate [periplasm] | several | - | IX91_RS06625 or IX91_RS06030 | -
Butanol transport via diffusion (extracellular to periplasm) | Butanol [extracellular space] <-> Butanol [periplasm] | several | - | IX91_RS06625 or IX91_RS06030 | -
Chloramphenicol transport via TolC system | Chloramphenicol [periplasm] + H+ [periplasm] -> H+ [cytosol] + Chloramphenicol [extracellular space] | several | - | tolC and IX91_RS18855 and IX91_RS18850 | -
Deoxyadenosine transport via diffusion (extracellular to periplasm) | Deoxyadenosine [extracellular space] <-> Deoxyadenosine [periplasm] | several | - | - | -
Deoxycytidine transport via diffusion (extracellular to periplasm) | Deoxycytidine [extracellular space] <-> Deoxycytidine [periplasm] | several | - | - | -
Fatty acid (dodecanoate) transport via facilitated irreversible diffusion (extracellular to periplasm) | Dodecanoate (n-C12:0) [extracellular space] -> Dodecanoate (n-C12:0) [periplasm] | several | - | IX91_RS04695 or IX91_RS04700 | -
Doxorubicin transport via TolC system | Doxorubicin [periplasm] + H+ [periplasm] -> H+ [cytosol] + Doxorubicin [extracellular space] | several | - | tolC and IX91_RS18855 and IX91_RS18850 | -
Ferric-dicitrate transport via ton system (extracellular) | Fe(III)dicitrate [extracellular space] + H+ [periplasm] -> H+ [cytosol] + Fe(III)dicitrate [periplasm] | several | - | tolQ and tolR and IX91_RS14185 and IX91_RS08075 | -
Fe-enterobactin transport via ton system (extracellular) | Fe-enterobactin [extracellular space] + H+ [periplasm] -> H+ [cytosol] + Fe-enterobactin [periplasm] | several | - | tolQ and tolR and IX91_RS08075 | -
Fusidic acid transport via TolC system | Fusidic acid [periplasm] + H+ [periplasm] -> H+ [cytosol] + Fusidic acid [extracellular space] | several | - | tolC and IX91_RS18855 and IX91_RS18850 | -
Guanine transport via diffusion (extracellular to periplasm) | Guanine [extracellular space] <-> Guanine [periplasm] | several | - | IX91_RS06625 or IX91_RS06030 | -
Bicarbonate transport via diffusion (extracellular to periplasm) | Bicarbonate [extracellular space] <-> Bicarbonate [periplasm] | several | - | - | -
Hexadecanoate transport via facilitated irreversible diffusion (extracellular to periplasm) | Hexadecanoate (n-C16:0) [extracellular space] -> Hexadecanoate (n-C16:0) [periplasm] | several | - | IX91_RS04695 or IX91_RS04700 | -
Hexadecenoate transport via facilitated irreversible diffusion (extracellular to periplasm) | Hexadecenoate (n-C16:1) [extracellular space] -> Hexadecenoate (n-C16:1) [periplasm] | several | - | IX91_RS04695 or IX91_RS04700 | -
4-hydroxyphenylacetate transport via diffusion (extracellular to periplasm) | 4-Hydroxyphenylacetate [extracellular space] <-> 4-Hydroxyphenylacetate [periplasm] | several | - | IX91_RS02485 or IX91_RS05685 or IX91_RS11300 | -
Isobutyrate transport via diffusion (extracellular to periplasm) | Isobutyrate [extracellular space] <-> Isobutyrate [periplasm] | several | - | IX91_RS06625 or IX91_RS06030 | -
Inosine transport via diffusion (extracellular to periplasm) | Inosine [extracellular space] <-> Inosine [periplasm] | several | - | - | -
Maltohexaose transport via diffusion (extracellular to periplasm) irreversible | Maltohexaose [extracellular space] -> Maltohexaose [periplasm] | several | - | IX91_RS22015 | -
MaltopentaoseMaltotriose transport via diffusion (extracellular to periplasm) irreversible | Maltopentaose [extracellular space] -> Maltopentaose [periplasm] | several | - | IX91_RS22015 | -
MaltoseMaltotriose transport via diffusion (extracellular to periplasm) irreversible | Maltose [extracellular space] -> Maltose [periplasm] | several | - | IX91_RS22015 | -
Maltotriose transport via diffusion (extracellular to periplasm) irreversible | Maltotriose [extracellular space] -> Maltotriose [periplasm] | several | - | IX91_RS22015 | -
MaltotetraoseMaltotriose transport via diffusion (extracellular to periplasm) irreversible | Maltotetraose [extracellular space] -> Maltotetraose [periplasm] | several | - | IX91_RS22015 | -
Minocycline transport via TolC system | H+ [periplasm] + Minocycline [periplasm] -> H+ [cytosol] + Minocycline [extracellular space] | several | - | tolC and IX91_RS18855 and IX91_RS18850 | -
Nitrogen exchange, diffusion (extra-organism to periplasm) | Nitrogen [extracellular space] <-> Nitrogen [periplasm] | several | - | IX91_RS06625 or IX91_RS06030 | -
Octadecanoate transport via facilitated irreversible diffusion (extracellular to periplasm) | Octadecanoate (n-C18:0) [extracellular space] -> Octadecanoate (n-C18:0) [periplasm] | several | - | IX91_RS04695 or IX91_RS04700 | -
Octadecenoate (n-C18:1) transport via facilitated irreversible diffusion (extracellular to periplasm) | Octadecenoate (n-C18:1) [extracellular space] -> Octadecenoate (n-C18:1) [periplasm] | several | - | IX91_RS04695 or IX91_RS04700 | -
Oxalate:Formate antiporter (extracellular to periplasm) | Oxalate [extracellular space] <-> Oxalate [periplasm] | several | - | IX91_RS06625 or IX91_RS06030 | -
Salmochelin S4 Fe III transport via ton system extracellular | H+ [periplasm] + Salmochelin-S4-Fe-III [extracellular space] -> H+ [cytosol] + Salmochelin-S4-Fe-III [periplasm] | several | - | (IX91_RS19340 and tolQ and tolR and IX91_RS08075) or (IX91_RS20025 and tolQ and tolR and IX91_RS17560) or (tolQ and tolR and IX91_RS22370 and IX91_RS08075) or (tolQ and tolR and IX91_RS22370 and IX91_RS17560) | -
Toluene  outer membrane porin transport | Toluene [extracellular space] <-> Toluene [periplasm] | several | - | IX91_RS06625 or IX91_RS06030 | -
Tetradecanoate transport via facilitated irreversible diffusion (extracellular to periplasm) | Tetradecanoate (n-C14:0) [extracellular space] -> Tetradecanoate (n-C14:0) [periplasm] | several | - | IX91_RS04695 or IX91_RS04700 | -
Tetradecenoate transport via facilitated irreversible diffusion (extracellular to periplasm) | Tetradecenoate (n-C14:1) [extracellular space] -> Tetradecenoate (n-C14:1) [periplasm] | several | - | IX91_RS04695 or IX91_RS04700 | -
Tetracycline transport via TolC system | H+ [periplasm] + Tetracycline [periplasm] -> H+ [cytosol] + Tetracycline [extracellular space] | several | - | tolC and IX91_RS18855 and IX91_RS18850 | -
Novobiocin transport via diffusion (extracellular to periplasm) | Novobiocin [extracellular space] <-> Novobiocin [periplasm] | several | - | none (spontaneous) | -
Novobiocin transport via TolC system | H+ [periplasm] + Novobiocin [periplasm] -> H+ [cytosol] + Novobiocin [extracellular space] | several | - | tolC and IX91_RS18855 and IX91_RS18850 | -
Rifampin transport via diffusion (extracellular to periplasm) | Rifampin [extracellular space] <-> Rifampin [periplasm] | several | - | none (spontaneous) | -
Rifampin transport via TolC system | H+ [periplasm] + Rifampin [periplasm] -> H+ [cytosol] + Rifampin [extracellular space] | several | - | tolC and IX91_RS18855 and IX91_RS18850 | -

Subsystem: Transport, Outer Membrane